# A6HU36
Organism: Rattus norvegicus (translated from human by orthology)
Evidence: text mining, prediction, high-throughput screens or automatic expansion of pathway diagrams; not curated as such by hand
Identifier: A6HU36

Text-mined or predicted regulation:
Transcription factors without a cited paper, each regulates transcription of A6HU36: A0A8I5ZMQ8, Foxa1, Hnf4a, Prdm14, Runx1, Tp53 [PAZAR, DoRothEA confidence D]